One subsystem of Hypericibacter-adhaerens (paromita98/RECONSTRUCTION-OF-GENOME-SCALE-METABOLIC-MODEL), a genome-scale metabolic model of Hypericibacter adhaerens: 12 reactions and 2 genes.

- S-Adenosyl-L-methionine + 2-Hexaprenyl-6-methoxy-1,4-benzoquinone → H+ + S-Adenosyl-homocysteine + 2-Hexaprenyl-3-methyl-6-methoxy-1,4-benzoquinone in the cytosol. rxn03391 (EC 2.1.1.201), encoded by NZ_CP042582_1_5861525_5860770.
- S-Adenosyl-L-methionine + 2-Octaprenyl-6-hydroxyphenol ⇌ H+ + S-Adenosyl-homocysteine + 2-Octaprenyl-6-methoxyphenol in the cytosol. S-adenosyl-L-methionine:3-(all-trans-octaprenyl)benzene-1,2-diol 2-O-methyltransferase (EC 2.1.1.222), encoded by NZ_CP042582_1_4710571_4711293.
- S-Adenosyl-L-methionine + 3-Demethylubiquinone-9 ⇌ S-Adenosyl-homocysteine + Ubiquinone-9 in the cytosol. S-adenosyl-L-methionine:2-nonaprenyl-3-methyl-5-hydroxy-6-methoxy-1,4-benzoquinone 3-O-methyltransferase (EC 2.1.1.64), encoded by NZ_CP042582_1_4710571_4711293.
- S-Adenosyl-L-methionine + 2-Octaprenyl-3-methyl-5-hydroxy-6-methoxy-1,4-benzoquinol ⇌ H+ + S-Adenosyl-homocysteine + Ubiquinol-8 in the cytosol. 5-demethylubiquinone-8 methyltransferase (EC 2.1.1.64), encoded by NZ_CP042582_1_4710571_4711293.
- S-Adenosyl-L-methionine + 2-Octaprenyl-3-methyl-5-hydroxy-6-methoxy-1,4-benzoquinone ⇌ H+ + S-Adenosyl-homocysteine + Ubiquinone-8 in the cytosol. 3-demethylubiquinone-9 3-o-methyltransferase (EC 2.1.1.64), encoded by NZ_CP042582_1_4710571_4711293.
- S-Adenosyl-L-methionine + 3-Polyprenylcatechol ⇌ H+ + S-Adenosyl-homocysteine + 2-Polyprenyl-6-methoxyphenol in the cytosol. S-adenosyl-L-methionine:3-polyprenylcatechol 1-O-methyltransferase (EC 2.1.1.222), encoded by NZ_CP042582_1_4710571_4711293.
- S-Adenosyl-L-methionine + 2-Polyprenyl-3-methyl-5-hydroxy-6-methoxy-1,4-benzoquinone ⇌ H+ + S-Adenosyl-homocysteine + Q in the cytosol. R08781 (EC 2.1.1.64), encoded by NZ_CP042582_1_4710571_4711293.
- S-Adenosyl-L-methionine + 2-Octaprenyl-6-methoxy-1,4-benzoquinone → H+ + S-Adenosyl-homocysteine + 2-Octaprenyl-3-methyl-6-methoxy-1,4-benzoquinone in the cytosol. rxn03397_c0 (EC 2.1.1.201), encoded by NZ_CP042582_1_5861525_5860770.
- 4-Hydroxybenzoate + all-trans-Hexaprenyl diphosphate → PPi + H+ + 3-Hexaprenyl-4-hydroxybenzoate in the cytosol. rxn03894 (EC 2.5.1.39), no gene assigned.
- 4-Hydroxybenzoate + Solanesyl diphosphate → PPi + H+ + Nonaprenyl-4-hydroxybenzoate in the cytosol. solanesyl-diphosphate:4-hydroxybenzoate nonaprenyltransferase (EC 2.5.1.39), no gene assigned.
- S-Adenosyl-L-methionine + 2-Octaprenyl-6-methoxy-1,4-benzoquinol → H+ + S-Adenosyl-homocysteine + 2-Octaprenyl3-methyl-6-methoxy- 1,4-benzoquinol in the cytosol. 2-Octaprenyl-6-methoxy-benzoquinol methylase (EC 2.1.1.201), encoded by NZ_CP042582_1_5861525_5860770.
- S-Adenosyl-L-methionine + 2-Polyprenyl-6-methoxy-1,4-benzoquinone → H+ + S-Adenosyl-homocysteine + 2-Polyprenyl-3-methyl-6-methoxy-1,4-benzoquinone in the cytosol. R08774 (EC 2.1.1.201), encoded by NZ_CP042582_1_5861525_5860770.

Genes: NZ_CP042582_1_5861525_5860770, NZ_CP042582_1_4710571_4711293

Subsystem: ubiquinol-8 biosynthesis (prokaryotic)